One subsystem of EMBL GEMs Enterobacter kobei, a genome-scale metabolic model of Enterobacter kobei: 10 reactions and 10 genes.
The model file names no subsystems; reactions are grouped by the subsystem or pathway that their identifiers have in BiGG, VMH, KEGG or MetaCyc, so a group may be only a fragment of its pathway.

1. Phosphoribosylpyrophosphate synthetase, EC 2.7.6.1
   ATP + Alpha-D-Ribose 5-phosphate <=> AMP + H+ + 5-Phospho-alpha-D-ribose 1-diphosphate  (cytosol)
   Genes: WP_088218684.1

2. ATP phosphoribosyltransferase, EC 2.4.2.17
   ATP + 5-Phospho-alpha-D-ribose 1-diphosphate => Diphosphate + 1-(5-Phosphoribosyl)-ATP  (cytosol)
   Genes: WP_072569013.1

3. Phosphoribosyl-ATP pyrophosphatase, EC 3.6.1.31
   H2O + 1-(5-Phosphoribosyl)-ATP => H+ + Diphosphate + 1-(5-Phosphoribosyl)-AMP  (cytosol)
   Genes: WP_088219089.1

4. Phosphoribosyl-AMP cyclohydrolase, EC 3.5.4.19
   H2O + 1-(5-Phosphoribosyl)-AMP => 1-(5-Phosphoribosyl)-5-[(5-phosphoribosylamino)methylideneamino]imidazole-4-carboxamide  (cytosol)
   Genes: WP_088219089.1

5. 1-(5-phosphoribosyl)-5-[(5-phosphoribosylamino)methylideneamino)imidazole-4-carboxamide isomerase, EC 5.3.1.16
   1-(5-Phosphoribosyl)-5-[(5-phosphoribosylamino)methylideneamino]imidazole-4-carboxamide <=> 5-[(5-phospho-1-deoxyribulos-1-ylamino)methylideneamino]-1-(5-phosphoribosyl)imidazole-4-carboxamide  (cytosol)
   Genes: WP_088219087.1

6. Imidazole-glycerol-3-phosphate synthase, EC 4.1.3.-
   L-Glutamine + 5-[(5-phospho-1-deoxyribulos-1-ylamino)methylideneamino]-1-(5-phosphoribosyl)imidazole-4-carboxamide => 5-Amino-1-(5-Phospho-D-ribosyl)imidazole-4-carboxamide + D-erythro-1-(Imidazol-4-yl)glycerol 3-phosphate + L-Glutamate + H+  (cytosol)
   Genes: WP_088219086.1 and WP_088219088.1

7. Imidazoleglycerol-phosphate dehydratase, EC 4.2.1.19
   D-erythro-1-(Imidazol-4-yl)glycerol 3-phosphate => H2O + 3-(Imidazol-4-yl)-2-oxopropyl phosphate  (cytosol)
   Genes: WP_088219085.1

8. Histidinol-phosphate transaminase, EC 2.6.1.9
   L-Glutamate + 3-(Imidazol-4-yl)-2-oxopropyl phosphate => 2-Oxoglutarate + L-Histidinol phosphate  (cytosol)
   Genes: WP_088219084.1

9. Histidinol-phosphatase, EC 3.1.3.15
   H2O + L-Histidinol phosphate => L-Histidinol + Phosphate  (cytosol)
   Genes: WP_088219085.1 or WP_088222001.1

10. Histidinol dehydrogenase, EC 1.1.1.23
   H2O + L-Histidinol + 2 NAD+ => 3 H+ + L-Histidine + 2 NADH  (cytosol)
   Genes: WP_088219083.1

Genes: WP_072569013.1, WP_088219083.1, WP_088219085.1, WP_088222001.1, WP_088219084.1, WP_088219086.1, WP_088219088.1, WP_088219089.1, WP_088219087.1, WP_088218684.1

Subsystem: Histidine metabolism